Organism: Cnuibacter physcomitrellae. Proteins placed by automatic annotation (unreviewed entries).

Sub-pathway: UDP-N-acetyl-alpha-D-glucosamine from N-acetyl-alpha-D-glucosamine 1-phosphate
Step 1 of 1: UDP-N-acetylglucosamine diphosphorylase (EC 2.7.7.23); glucosamine-1-phosphate N-acetyltransferase (EC 2.3.1.157). Genes: glmU (B5808_05990, A0A1X9LKK3)
  N-acetyl-alpha-D-glucosamine 1-phosphate + UTP + H(+) = UDP-N-acetyl-alpha-D-glucosamine + diphosphate [RHEA:13509]
  alpha-D-glucosamine 1-phosphate + acetyl-CoA = N-acetyl-alpha-D-glucosamine 1-phosphate + CoA + H(+) [RHEA:13725]

Pathway: UDP-N-acetyl-alpha-D-glucosamine biosynthesis (nucleotide-sugar biosynthesis) in Cnuibacter physcomitrellae.
